Selenocompound metabolism - Tundrisphaera macrotermitis
KEGG pathway tud00450
Organism: Tundrisphaera macrotermitis (Prokaryotes > Bacteria > Planctomycetota > Tundrisphaera)
Genes are placed on KEGG's reference pathway by orthology. The organism may not use every step.
Only part of this genome's gene assignments is listed here.
Class: Metabolism > Metabolism of other amino acids

## Reactions
Selenate => Adenylyl selenate. ATP + Selenate <=> Diphosphate + Adenylyl selenate (R04929, EC 2.7.7.4). Catalysed by sulfate adenylyltransferase subunit 2: cysD (TA3x_000281).
